MapMan bin: Carbohydrate metabolism > plastidial glycolysis > enolase
Species: Micromonas commoda
Database: MapMan bin assignment (PLAZA 5.0)
Identifier: 3.12.7
Parent bin: Carbohydrate metabolism > plastidial glycolysis

Genes assigned to this bin (1):
- MCO01G025
